Organism: Cannabis sativa

Inferred computationally, by protein orthology, from the curated rice pathway; names of forms and residue numbers follow that pathway's proteins.

Steps, following the curated links (steps without a link are placed after those that make their inputs):

Step 1: L-Glu converts to NAcGlu
L-Glu + Ac-CoA => NAcGlu + CoA-SH
Location: plastid stroma
Catalyst: LOC115713575, L-glutamate N-acetyltransferase activity, acting on acetyl-CoA as donor (EC 2.3.1.1)
Where:
  L-Glu = L-glutamate(1-)
  Ac-CoA = acetyl-CoA(4-)
  NAcGlu = N-acetyl-L-glutamic acid
  CoA-SH = coenzyme A(4-)
Next: step 2

Step 2: Conversion of NAcGlu to N-acetylglutamyl phosphate
NAcGlu + ATP => N-acetylglutamyl-phosphate + ADP
Location: plastid stroma
Catalyst: LOC115710723, acetylglutamate kinase activity (EC 2.7.2.8)
Where:
  N-acetylglutamyl-phosphate = N-acetyl-L-gamma-glutamyl phosphate
Next: step 3

Step 3: Conversion of N-acetylglutamyl phosphate to N-acetyl-L-glutamate-5-semialdehyde
N-acetylglutamyl-phosphate + NADPH => N-acetyl-L-glutamate 5-semialdehyde + NADP+ + Pi
Location: plastid stroma
Catalyst: Homologues of N-acetyl-gamma-glutamyl-phosphate reductase, N-acetyl-gamma-glutamyl-phosphate reductase (NADP+) activity (EC 1.2.1.38)
Where:
  N-acetyl-L-glutamate 5-semialdehyde = 2-acetamido-5-oxopentanoic acid
  Homologues of N-acetyl-gamma-glutamyl-phosphate reductase = any of evm.TU.01.482, evm.TU.01.484
Next: step 4

Step 4: Conversion of L-Glu to N-acetyl-L-ornithine
L-Glu + N-acetyl-L-glutamate 5-semialdehyde => N-acetyl-L-ornithine + 2OG
Location: plastid stroma
Catalyst: evm.TU.03.202, aspartate-semialdehyde dehydrogenase (NADP+) activity (EC 1.2.1.11)
Where:
  N-acetyl-L-ornithine = N(2)-acetyl-L-ornithine
  2OG = 2-oxoglutarate(2-)
Next: step 5
Leads on, in another pathway, to: Synthesis of L-Ornithine catalyzed by deacetylase

Step 5: Synthesis of L-Ornithine catalyzed by acetyltransferase
N-acetyl-L-ornithine + L-Glu => L-Orn + NAcGlu
Location: plastid stroma
Catalyst: LOC115706623, L-glutamate N-acetyltransferase activity, acting on acetyl-L-ornithine as donor (EC 2.3.1.35)
Where:
  L-Orn = L-ornithinium(1+)

Step 6: Conversion of L-citrulline to L-argininosuccinate
L-Asp + L-Cit + ATP => N-(L-Arginino)succinate + PPi + adenosine 5'-monophosphate
Location: plastid stroma
Catalyst: Homologues of argininosuccinate synthase, argininosuccinate synthase activity (EC 6.3.4.5)
Where:
  L-Asp = L-aspartate(1-)
  L-Cit = L-citrulline zwitterion
  N-(L-Arginino)succinate = (N(omega)-L-arginino)succinate(1-)
  Homologues of argininosuccinate synthase = any of LOC115711280, LOC115699651

Genes (8): LOC115699651, LOC115706623, LOC115710723, LOC115711280, LOC115713575, evm.TU.01.482, evm.TU.01.484, evm.TU.03.202

Pathway: Arginine biosynthesis II (acetyl cycle)
Plant Reactome R-CSC-1119622; GO: obsolete L-arginine biosynthetic process via ornithine (GO:0042450)

Parent pathway: Amino acid biosynthesis